(R)-pantothenate biosynthesis in Caloramator quimbayensis

Class: Cofactor biosynthesis. Proteins placed by automatic annotation (unreviewed entries).

Sub-pathway: (R)-pantoate from 3-methyl-2-oxobutanoate
Step 1 of 2: 3-methyl-2-oxobutanoate hydroxymethyltransferase (EC 2.1.2.11). Genes: panB (SAMN05443428_10244, A0A1T4WLU4)
  (6R)-5,10-methylene-5,6,7,8-tetrahydrofolate + 3-methyl-2-oxobutanoate + H2O = 2-dehydropantoate + (6S)-5,6,7,8-tetrahydrofolate [RHEA:11824]

Sub-pathway: beta-alanine from L-aspartate
Step 1 of 1: aspartate 1-decarboxylase (EC 4.1.1.11). Genes: panD (SAMN05443428_10246, A0A1T4WKF1)
  L-aspartate + H(+) = beta-alanine + CO2 [RHEA:19497]

Sub-pathway: (R)-pantothenate from (R)-pantoate and beta-alanine
Step 1 of 1: pantoate--beta-alanine ligase (AMP-forming) (EC 6.3.2.1). Genes: panC (SAMN05443428_10245, A0A1T4WK06)
  (R)-pantoate + beta-alanine + ATP = (R)-pantothenate + AMP + diphosphate + H(+) [RHEA:10912]
